Organism: Ophiophagus hannah. Proteins placed by automatic annotation (unreviewed entries).

Member: protein-synthesizing GTPase (EC 3.6.5.3). Genes: Gfm1 (L345_04927, V8P5V6)
  GTP + H2O = GDP + phosphate + H(+) [RHEA:19669]

Pathway: polypeptide chain elongation (protein biosynthesis) in Ophiophagus hannah.
